Pathway: Amino sugar and nucleotide sugar metabolism - Streptomyces solicathayae
KEGG pathway ssli00520
Organism: Streptomyces solicathayae (Prokaryotes > Bacteria > Actinomycetota > Streptomyces)
The steps and any description are KEGG's general ones. This genome's genes are matched to them by orthology.
Only part of this genome's gene assignments is listed here.
Class: Metabolism > Glycan biosynthesis and metabolism

UDP-GlcNAc biosynthesis, prokaryotes, Fru-6P => UDP-GlcNAc (module M00909, complete in this genome)
1. D-Fructose 6-phosphate => D-Glucosamine 6-phosphate. L-Glutamine + D-Fructose 6-phosphate <=> L-Glutamate + D-Glucosamine 6-phosphate (R00768, EC 2.6.1.16). Catalysed by glutamine---fructose-6-phosphate transaminase (isomerizing): glmS (R2D22_15060), glmS (R2D22_23635).
2. D-Glucosamine 6-phosphate <=> alpha-D-Glucosamine 1-phosphate. alpha-D-Glucosamine 1-phosphate <=> D-Glucosamine 6-phosphate (R02060, EC 5.4.2.10). Catalysed by phosphoglucosamine mutase: glmM (R2D22_15095).
3. alpha-D-Glucosamine 1-phosphate => N-Acetyl-alpha-D-glucosamine 1-phosphate. Acetyl-CoA + alpha-D-Glucosamine 1-phosphate <=> CoA + N-Acetyl-alpha-D-glucosamine 1-phosphate (R05332, EC 2.3.1.157). Catalysed by bifunctional UDP-N-acetylglucosamine pyrophosphorylase / glucosamine-1-phosphate N-acetyltransferase: glmU (R2D22_22145).
4. N-Acetyl-alpha-D-glucosamine 1-phosphate => UDP-N-acetyl-alpha-D-glucosamine. UTP + N-Acetyl-alpha-D-glucosamine 1-phosphate <=> Diphosphate + UDP-N-acetyl-alpha-D-glucosamine (R00416, EC 2.7.7.23). Catalysed by bifunctional UDP-N-acetylglucosamine pyrophosphorylase / glucosamine-1-phosphate N-acetyltransferase: glmU.

UDP-Gal biosynthesis, Gal => UDP-Gal (module M00554, complete in this genome)
1. alpha-D-Galactose => alpha-D-Galactose 1-phosphate. ATP + alpha-D-Galactose <=> ADP + alpha-D-Galactose 1-phosphate (R01092, EC 2.7.1.6). Catalysed by galactokinase: galK (R2D22_22080).
2. alpha-D-Galactose 1-phosphate <=> UDP-alpha-D-galactose. UDP-glucose + alpha-D-Galactose 1-phosphate <=> D-Glucose 1-phosphate + UDP-alpha-D-galactose (R00955, EC 2.7.7.12). Catalysed by UDPglucose--hexose-1-phosphate uridylyltransferase: galT (R2D22_22070).

GDP-Man biosynthesis, Fru-6P => GDP-Man (module M01000, complete in this genome)
1. D-Fructose 6-phosphate <=> D-Mannose 6-phosphate. D-Mannose 6-phosphate <=> D-Fructose 6-phosphate (R00772, EC 5.3.1.8). Catalysed by mannose-6-phosphate isomerase: manA (R2D22_22715).
2. D-Mannose 6-phosphate <=> D-Mannose 1-phosphate (R01818, EC 5.4.2.8). Catalysed by phosphomannomutase: R2D22_14190.
3. D-Mannose 1-phosphate <=> GDP-mannose. Reaction R00885.

UDP-Glc biosynthesis, Glc => UDP-Glc (module M00549, partly present)
1. alpha-D-Glucose => alpha-D-Glucose 6-phosphate. ATP + alpha-D-Glucose <=> ADP + alpha-D-Glucose 6-phosphate (R01786, EC 2.7.1.2). Catalysed by glucokinase: R2D22_20350, R2D22_27050.
2. alpha-D-Glucose 6-phosphate <=> D-Glucose 1-phosphate. Reaction R00959.
3. D-Glucose 1-phosphate <=> UDP-glucose. UTP + D-Glucose 1-phosphate <=> Diphosphate + UDP-glucose (R00289, EC 2.7.7.9). Catalysed by UTP--glucose-1-phosphate uridylyltransferase: galU (R2D22_21810).

Further reactions
UDP-glucose <=> UDP-alpha-D-galactose (R00291, EC 5.1.3.2). Catalysed by UDP-glucose 4-epimerase: galE (R2D22_01840).
Chitin => N-Acetyl-D-glucosamine. Chitin + H2O <=> N-Acetyl-D-glucosamine + Chitin (R01206, EC 3.2.1.14). Catalysed by chitinase: R2D22_11805, R2D22_30875.
N-Acetyl-D-glucosamine 6-phosphate => D-Glucosamine 6-phosphate. N-Acetyl-D-glucosamine 6-phosphate + H2O <=> D-Glucosamine 6-phosphate + Acetate (R02059, EC 3.5.1.25). Catalysed by N-acetylglucosamine-6-phosphate deacetylase: nagA (R2D22_20345).
Chitin => Chitobiose. Chitin + H2O <=> Chitobiose + Chitin (R02334, EC 3.2.1.14). Catalysed by chitinase: R2D22_11805, R2D22_30875.
Chitobiose => N-Acetyl-D-glucosamine. Chitobiose + H2O <=> 2 N-Acetyl-D-glucosamine (R00022, EC 3.2.1.52). Catalysed by beta-N-acetylhexosaminidase: R2D22_23930; hexosaminidase: R2D22_14465.
N-Acetylmuramic acid 6-phosphate <=> N-Acetyl-D-glucosamine 6-phosphate. (R)-Lactate + N-Acetyl-D-glucosamine 6-phosphate <=> N-Acetylmuramic acid 6-phosphate + H2O (R08555, EC 4.2.1.126). Catalysed by N-acetylmuramic acid 6-phosphate etherase: murQ (R2D22_20525).
alpha-D-Glucose 6-phosphate <=> beta-D-Fructose 6-phosphate (R02740, EC 5.3.1.9). Catalysed by glucose-6-phosphate isomerase: pgi (R2D22_28275).
alpha-D-Glucose 6-phosphate <=> D-Fructose 6-phosphate (R13199, EC 5.3.1.9). Catalysed by glucose-6-phosphate isomerase: pgi.
D-Glucose 1-phosphate <=> CDP-glucose. CTP + D-Glucose 1-phosphate <=> Diphosphate + CDP-glucose (R00956, EC 2.7.7.33). Catalysed by glucose-1-phosphate cytidylyltransferase: R2D22_03260.

Modules complete in this genome
UDP-Gal biosynthesis, Gal => UDP-Gal (M00554)
UDP-GlcNAc biosynthesis, prokaryotes, Fru-6P => UDP-GlcNAc (M00909)
UDP-MurNAc biosynthesis, Fru-6P => UDP-MurNAc (M00995)
GDP-Man biosynthesis, Fru-6P => GDP-Man (M01000)
